Fat digestion and absorption - Rhinopithecus bieti (black snub-nosed monkey)
KEGG pathway rbb04975
Organism: Rhinopithecus bieti (black snub-nosed monkey) (Eukaryotes > Animals > Mammals > Primates)
Derived from the reference map by orthology, which does not show that the pathway is active here.
Class: Organismal Systems > Digestive system

Interactions and regulation (reference wiring, genes placed by orthology):
FABP2 binds Fatty acid.
FABP1 binds Fatty acid.

Genes:
ACAT2 (108516172): acetyl-CoA acetyltransferase, cytosolic isoform X1 [K00626; EC 2.3.1.9]
ACAT1 (108517383): LOW QUALITY PROTEIN: acetyl-CoA acetyltransferase, mitochondrial-like [K00626; EC 2.3.1.9]
PLA2G2D (108515277): group IID secretory phospholipase A2 [K01047; EC 3.1.1.4]
PLA2G2E (108515298): group IIE secretory phospholipase A2 [K01047; EC 3.1.1.4]
PLA2G2A (108515329): phospholipase A2, membrane associated [K01047; EC 3.1.1.4]
PLA2G5 (108515336): calcium-dependent phospholipase A2 isoform X1 [K01047; EC 3.1.1.4]
PLA2G2C (108515344): putative inactive group IIC secretory phospholipase A2 isoform X1 [K01047; EC 3.1.1.4]
PLA2G2F (108515347): group IIF secretory phospholipase A2 isoform X1 [K01047; EC 3.1.1.4]
PLA2G12B (108516876): group XIIB secretory phospholipase A2-like protein isoform X1 [K01047; EC 3.1.1.4]
108521039: LOW QUALITY PROTEIN: group 10 secretory phospholipase A2-like [K01047; EC 3.1.1.4]
PLA2G3 (108527597): group 3 secretory phospholipase A2 [K01047; EC 3.1.1.4]
PLA2G1B (108529664): phospholipase A2 [K01047; EC 3.1.1.4]
PLA2G12A (108541017): group XIIA secretory phospholipase A2 [K01047; EC 3.1.1.4]
PLPP1 (108530983): phospholipid phosphatase 1 isoform X1 [K01080; EC 3.1.3.4, 3.1.3.113, 3.1.3.114, 3.1.3.115]
PLPP2 (108531774): phospholipid phosphatase 2 [K01080; EC 3.1.3.4, 3.1.3.113, 3.1.3.114, 3.1.3.115]
PLPP3 (108532937): phospholipid phosphatase 3 [K01080; EC 3.1.3.4, 3.1.3.113, 3.1.3.114, 3.1.3.115]
ABCA1 (108532571): ATP-binding cassette, subfamily A (ABC1), member 1 [K05641]
ABCG5 (108522513): ATP-binding cassette sub-family G member 5 isoform X1 [K05683]
ABCG8 (108522512): ATP-binding cassette sub-family G member 8 [K05684]
CD36 (108534867): platelet glycoprotein 4 [K06259]
SLC27A4 (108512785): solute carrier family 27 (fatty acid transporter), member 1/4 [K08745; EC 6.2.1.-]
SLC27A1 (108534237): solute carrier family 27 (fatty acid transporter), member 1/4 [K08745; EC 6.2.1.-]
FABP1 (108518885): fatty acid-binding protein 1, liver [K08750]
FABP2 (108520949): fatty acid-binding protein 2, intestinal [K08751]
APOA1 (108536406): apolipoprotein A-I [K08757]
APOA4 (108536405): apolipoprotein A-IV [K08760]
DGAT1 (108536546): LOW QUALITY PROTEIN: diacylglycerol O-acyltransferase 1 [K11155; EC 2.3.1.20, 2.3.1.75, 2.3.1.76]
DGAT2 (108545121): diacylglycerol O-acyltransferase 2 isoform X1 [K11160; EC 2.3.1.20, 2.3.1.75]
CEL (108513558): LOW QUALITY PROTEIN: bile salt-activated lipase [K12298; EC 3.1.1.3, 3.1.1.13]
AGPAT1 (108519889): 1-acyl-sn-glycerol-3-phosphate acyltransferase alpha isoform X1 [K13509; EC 2.3.1.51]
AGPAT2 (108542907): 1-acyl-sn-glycerol-3-phosphate acyltransferase beta [K13509; EC 2.3.1.51]
SCARB1 (108540546): scavenger receptor class B member 1 isoform X1 [K13885]
PNLIP (108529144): pancreatic triacylglycerol lipase [K14073; EC 3.1.1.3]
PNLIPRP1 (108529134): LOW QUALITY PROTEIN: inactive pancreatic lipase-related protein 1 [K14074; EC 3.1.1.3]
PNLIPRP2 (108529145): pancreatic lipase-related protein 2 [K14075; EC 3.1.1.3]
LIPF (108526685): LOW QUALITY PROTEIN: gastric triacylglycerol lipase [K14452; EC 3.1.1.3]
GOT2 (108533911): aspartate aminotransferase, mitochondrial [K14455; EC 2.6.1.1]
MOGAT3 (108518949): 2-acylglycerol O-acyltransferase 3 isoform X1 [K14456; EC 2.3.1.20, 2.3.1.22]
108545118: 2-acylglycerol O-acyltransferase 2 [K14457; EC 2.3.1.22]
CLPS (108528306): colipase [K14460]
NPC1L1 (108529385): Niemann-Pick C1-like protein 1 [K14461]
APOB (108532659): LOW QUALITY PROTEIN: apolipoprotein B-100 [K14462]
MTTP (108515435): microsomal triglyceride transfer protein large subunit [K14463]
